# Pentose and glucuronate interconversions - Streptomyces yangpuensis
KEGG pathway syan00040
Organism: Streptomyces yangpuensis (Prokaryotes > Bacteria > Actinomycetota > Streptomyces)
Derived from the reference map by orthology, which does not show that the pathway is active here.
Class: Metabolism > Carbohydrate metabolism

[Reactions]
* UDP-glucose <=> UDP-glucuronate. UDP-glucose + H2O + 2 NAD+ <=> UDP-glucuronate + 2 NADH + 2 H+ (R00286, EC 1.1.1.22). Catalysed by UDPglucose 6-dehydrogenase: NRK68_10775, NRK68_13500, NRK68_24750.
* D-Xylulose <=> D-Xylulose 5-phosphate. ATP + D-Xylulose <=> ADP + D-Xylulose 5-phosphate (R01639, EC 2.7.1.17). Catalysed by xylulokinase: NRK68_11165.
* D-Glucose 1-phosphate => UDP-glucose. UTP + D-Glucose 1-phosphate <=> Diphosphate + UDP-glucose (R00289, EC 2.7.7.9). Catalysed by UTP--glucose-1-phosphate uridylyltransferase: galU (NRK68_14070).
* D-Ribulose 5-phosphate <=> D-Xylulose 5-phosphate (R01529, EC 5.1.3.1). Catalysed by ribulose-phosphate 3-epimerase: rpe (NRK68_06440).
